Phosphonate and phosphinate metabolism - Nocardia yunnanensis
KEGG pathway nyu00440
Organism: Nocardia yunnanensis (Prokaryotes > Bacteria > Actinomycetota > Nocardia)
Genes are placed on KEGG's reference pathway by orthology. The organism may not use every step.
Class: Metabolism > Metabolism of other amino acids

Reactions
- N-Monomethyl-2-aminoethylphosphonate => Phosphonoacetaldehyde. N-Monomethyl-2-aminoethylphosphonate + Oxygen + H2O <=> Phosphonoacetaldehyde + Methylamine + Hydrogen peroxide (R13384, EC 1.5.3.27). Catalysed by 2-(methylaminoethyl)phosphonate oxidase: D7D52_31585.
- 2-Aminoethylphosphonate => Phosphonoacetaldehyde. 2-Aminoethylphosphonate + Oxygen + H2O <=> Phosphonoacetaldehyde + Ammonia + Hydrogen peroxide (R13389, EC 1.5.3.27). Catalysed by 2-(methylaminoethyl)phosphonate oxidase: D7D52_31585.
